Organism: Kordia periserrulae. Proteins placed by automatic annotation (unreviewed entries).

Sub-pathway: heme O from protoheme
Step 1 of 1: heme o synthase (EC 2.5.1.141). Genes: ctaB (C8N46_101444, A0A2T6C6D9)
  heme b + (2E,6E)-farnesyl diphosphate + H2O = Fe(II)-heme o + diphosphate [RHEA:28070]

Pathway: heme O biosynthesis (porphyrin-containing compound metabolism) in Kordia periserrulae.
